Steroid biosynthesis - Epargyreus clarus
KEGG pathway eclr00100
Organism: Epargyreus clarus (Eukaryotes > Animals > Insects > Lepidoptera)
Genes are placed on KEGG's reference pathway by orthology. The organism may not use every step.
Only part of this genome's gene assignments is listed here.
Class: Metabolism > Lipid metabolism

Reactions
- Delta7-Avenasterol => 5-Dehydroavenasterol. Delta7-Avenasterol + 2 Ferrocytochrome b5 + Oxygen + 2 H+ <=> 5-Dehydroavenasterol + 2 Ferricytochrome b5 + 2 H2O (R07486, EC 1.14.19.20). Catalysed by Delta7-sterol 5-desaturase: 140750256.
- Episterol => 5-Dehydroepisterol. Episterol + 2 Ferrocytochrome b5 + Oxygen + 2 H+ <=> 5-Dehydroepisterol + 2 Ferricytochrome b5 + 2 H2O (R07491, EC 1.14.19.20). Catalysed by Delta7-sterol 5-desaturase: 140750256.
- 4,4-Dimethyl-5alpha-cholesta-8,14,24-trien-3beta-ol => 14-Demethyllanosterol. 14-Demethyllanosterol + NADP+ <=> 4,4-Dimethyl-5alpha-cholesta-8,14,24-trien-3beta-ol + NADPH + H+ (R05639, EC 1.3.1.70). Catalysed by Delta14-sterol reductase (lamin-B receptor): LBR (140744793).
- Lathosterol => 7-Dehydrocholesterol. Lathosterol + 2 Ferrocytochrome b5 + Oxygen + 2 H+ <=> 7-Dehydrocholesterol + 2 Ferricytochrome b5 + 2 H2O (R07215, EC 1.14.19.20). Catalysed by Delta7-sterol 5-desaturase: 140750256.
- Episterol => 5,7,24(28)-Ergostatrienol. Episterol + 2 Ferrocytochrome b5 + Oxygen + 2 H+ <=> 5,7,24(28)-Ergostatrienol + 2 Ferricytochrome b5 + 2 H2O (R07505). Catalysed by Delta7-sterol 5-desaturase: 140750256.
